A KEGG organism pathway
Organism: Ectopseudomonas toyotomiensis (Prokaryotes > Bacteria > other Gammaproteobacteria > Ectopseudomonas)
Genes are placed on KEGG's reference pathway by orthology. The organism may not use every step.

## Reaction sequence 1 (genes listed for only part of it)
1. Sulfur-carrier protein => Adenylyl-[sulfur-carrier protein]. Reaction R07459. No gene is listed for this step.
2. Adenylyl-[sulfur-carrier protein] => Thiocarboxy-[sulfur-carrier protein]. [Enzyme]-S-sulfanylcysteine + Adenylyl-[sulfur-carrier protein] + Reduced acceptor <=> AMP + Thiocarboxy-[sulfur-carrier protein] + [Enzyme]-cysteine + Acceptor (R07461, EC 2.8.1.4). Catalysed by tRNA uracil 4-sulfurtransferase: thiI (JWV26_07725).
3. New starting compound: Glycine => Iminoglycine. Glycine + Oxygen <=> Iminoglycine + Hydrogen peroxide (R07463, EC 1.4.3.19). Catalysed by glycine oxidase: thiO (JWV26_15820).
4. 1-Deoxy-D-xylulose 5-phosphate + Iminoglycine + Thiocarboxy-[sulfur-carrier protein] => 2-[(2R,5Z)-2-Carboxy-4-methylthiazol-5(2H)-ylidene]ethyl phosphate. 1-Deoxy-D-xylulose 5-phosphate + Iminoglycine + Thiocarboxy-[sulfur-carrier protein] <=> 2-[(2R,5Z)-2-Carboxy-4-methylthiazol-5(2H)-ylidene]ethyl phosphate + Sulfur-carrier protein + 2 H2O (R10247, EC 2.8.1.10). Catalysed by thiazole synthase: JWV26_07860.
5. 2-[(2R,5Z)-2-Carboxy-4-methylthiazol-5(2H)-ylidene]ethyl phosphate => 2-(2-Carboxy-4-methylthiazol-5-yl)ethyl phosphate. Reaction R09977. No gene is listed for this step.
6. New starting compound: Aminoimidazole ribotide => 4-Amino-2-methyl-5-(phosphooxymethyl)pyrimidine. Aminoimidazole ribotide + S-Adenosyl-L-methionine <=> 4-Amino-2-methyl-5-(phosphooxymethyl)pyrimidine + 5'-Deoxyadenosine + L-Methionine + Formate + CO (R03472, EC 4.1.99.17). Catalysed by phosphomethylpyrimidine synthase: thiC (JWV26_13870).
7. 4-Amino-2-methyl-5-(phosphooxymethyl)pyrimidine => 4-Amino-5-hydroxymethyl-2-methylpyrimidine diphosphate. ATP + 4-Amino-2-methyl-5-(phosphooxymethyl)pyrimidine <=> ADP + 4-Amino-5-hydroxymethyl-2-methylpyrimidine diphosphate (R04509, EC 2.7.4.7). Catalysed by hydroxymethylpyrimidine/phosphomethylpyrimidine kinase: JWV26_05920.
8. 4-Amino-5-hydroxymethyl-2-methylpyrimidine diphosphate + 2-(2-Carboxy-4-methylthiazol-5-yl)ethyl phosphate => Thiamin monophosphate. 4-Amino-5-hydroxymethyl-2-methylpyrimidine diphosphate + 2-(2-Carboxy-4-methylthiazol-5-yl)ethyl phosphate <=> Thiamin monophosphate + Diphosphate + CO2 (R10712, EC 2.5.1.3). Catalysed by thiamine-phosphate pyrophosphorylase: JWV26_05925.
9. Thiamin monophosphate => Thiamin diphosphate. ATP + Thiamin monophosphate <=> ADP + Thiamin diphosphate (R00617, EC 2.7.4.16). Catalysed by thiamine-monophosphate kinase: thiL (JWV26_06545).

## Reaction sequence 2 (genes listed for only part of it)
1. 5-(2-Hydroxyethyl)-4-methylthiazole => 4-Methyl-5-(2-phosphooxyethyl)thiazole. Reaction R04448. No gene is listed for this step.
2. New starting compound: 4-Amino-5-hydroxymethyl-2-methylpyrimidine => 4-Amino-2-methyl-5-(phosphooxymethyl)pyrimidine. ATP + 4-Amino-5-hydroxymethyl-2-methylpyrimidine <=> ADP + 4-Amino-2-methyl-5-(phosphooxymethyl)pyrimidine (R03471, EC 2.7.1.49). Catalysed by hydroxymethylpyrimidine/phosphomethylpyrimidine kinase: JWV26_05920.
3. 4-Amino-2-methyl-5-(phosphooxymethyl)pyrimidine => 4-Amino-5-hydroxymethyl-2-methylpyrimidine diphosphate. Reaction R04509 (JWV26_05920), as in step 7 of reaction sequence 1.
4. 4-Amino-5-hydroxymethyl-2-methylpyrimidine diphosphate + 4-Methyl-5-(2-phosphooxyethyl)thiazole => Thiamin monophosphate. 4-Amino-5-hydroxymethyl-2-methylpyrimidine diphosphate + 4-Methyl-5-(2-phosphooxyethyl)thiazole <=> Diphosphate + Thiamin monophosphate (R03223, EC 2.5.1.3). Catalysed by thiamine-phosphate pyrophosphorylase: JWV26_05925.

## Further reactions
Thiamin monophosphate => Thiamine. Thiamin monophosphate + H2O <=> Thiamine + Orthophosphate (R02135, EC 3.1.3.100). Catalysed by ribosome biogenesis GTPase / thiamine phosphate phosphatase: rsgA (JWV26_13955).
Thiamin diphosphate => Thiamin monophosphate. Thiamin diphosphate + H2O <=> Thiamin monophosphate + Orthophosphate (R00615, EC 3.6.1.-). Catalysed by ribosome biogenesis GTPase / thiamine phosphate phosphatase: rsgA.
Thiamin diphosphate => Thiamin triphosphate. Thiamin diphosphate + ADP <=> Thiamin triphosphate + AMP (R11319, EC 2.7.4.3). Catalysed by adenylate kinase: adk (JWV26_03900).
D-Glyceraldehyde 3-phosphate + Pyruvate => 1-Deoxy-D-xylulose 5-phosphate. Pyruvate + D-Glyceraldehyde 3-phosphate <=> 1-Deoxy-D-xylulose 5-phosphate + CO2 (R05636, EC 2.2.1.7). Catalysed by 1-deoxy-D-xylulose-5-phosphate synthase: dxs (JWV26_06500).
[Enzyme]-cysteine + L-Cysteine => [Enzyme]-S-sulfanylcysteine. [Enzyme]-cysteine + L-Cysteine <=> [Enzyme]-S-sulfanylcysteine + L-Alanine (R07460, EC 2.8.1.7). Catalysed by cysteine desulfurase: JWV26_04345.

This pathway is Thiamine metabolism - Ectopseudomonas toyotomiensis.
KEGG pathway pty00730
Class: Metabolism > Metabolism of cofactors and vitamins
